Organism: Oryza brachyantha
Source: MapMan bin assignment (PLAZA 5.0)

Genes assigned to this bin (1):
- LOC102722951 (DNA mismatch repair protein MSH1, mitochondrial)

MapMan bin: Cell cycle organisation > organellar DNA replication > genome stability maintenance > regulatory factor (MSH1)
Identifier: 13.5.8.5
Parent bin: Cell cycle organisation > organellar DNA replication > genome stability maintenance
